# Phytohormone action > jasmonic acid > biosynthesis > acyl-CoA thioesterase (ACH)

Organism: Brachypodium distachyon
Source: MapMan bin assignment (PLAZA 5.0)

Genes assigned to this bin (1):
- LOC100842302 (acyl-CoA thioesterase 2)

Identifier: 11.7.1.9
Parent bin: Phytohormone action > jasmonic acid > biosynthesis
